Organism: Phlebiopsis gigantea 11061_1 CR5-6. Proteins placed by automatic annotation (unreviewed entries).

Sub-pathway: sulfite from sulfate
Step 1 of 3: sulfate adenylyltransferase (EC 2.7.7.4). Genes: MET3 (PHLGIDRAFT_455656, A0A0C3PUX1), MET3 (PHLGIDRAFT_109892, A0A0C3RTU0)
  sulfate + ATP + H(+) = adenosine 5'-phosphosulfate + diphosphate [RHEA:18133]
Step 2 of 3: adenylyl-sulfate kinase (EC 2.7.1.25). Genes: PHLGIDRAFT_130221 (A0A0C3S1T6)
  adenosine 5'-phosphosulfate + ATP = 3'-phosphoadenylyl sulfate + ADP + H(+) [RHEA:24152]

Pathway: hydrogen sulfide biosynthesis (sulfur metabolism) in Phlebiopsis gigantea 11061_1 CR5-6.
